Organism: Petunia axillaris
Source: MapMan bin assignment (PLAZA 5.0)

Genes assigned to this bin (2):
- Peaxi162Scf00152g00326
- Peaxi162Scf00016g02427

MapMan bin: Cell wall organisation > hemicellulose > xyloglucan > modification and degradation > 1,2-alpha-fucosidase
Identifier: 21.2.1.2.3
Parent bin: Cell wall organisation > hemicellulose > xyloglucan > modification and degradation
